miR-targeted genes in squamous cell
Organism: Pan troglodytes. WikiPathways WP2006.
This pathway was inferred from Homo sapiens pathway WP2006.gpml (WP2006_r135703) with a 95.0% conversion rate.
Classified as: microRNA pathway

This catalogue pathway was created using the database from "http://diana.cslab.ece.ntua.gr/tarbase/" with exclusions based on evidance type. This pathway only incldes miR targeted genes expressed in Muscle cells. This pathway is meant for data mapping.

How the pathway is wired (the order is not curated; it follows the arrows of the diagram):
1. ptr-mir-155 (MIR155) -> (MET, UBE2J1, ATP6V1C1, RAB34, TXNRD1, BET1, CBFB, HSD17B12, CUL4B, ARFIP1, PICALM, SDCBP, PODXL, TBCA, DNAJB1, TRAM1, DHX40, SMAD1, FMNL2, MPZL1, SH3BP4, SYNE2, RAI14, RHEB)
2. (ptr-mir-1-1 (MIR1-1), MIR1-2) -> (GOLGA7, SRSF9, TPM1, PICALM, PWP1, POM121 (LOC745060), ARF4, ANXA2, DNAJB1, NRP1, AXL, PDLIM7, MOV10, ANP32B, THBS1, MET, ADAR, SH3BGRL3, PNP, ANPEP, MRC2, AP3D1, PTMA (LOC129136848), ARCN1, TPM3, YWHAQ)
3. (ptr-mir-16-1 (MIR16-1), ptr-mir-16-2 (MIR16-2)) -> (HMOX1, PNP, GALNT7, TPM3, UBE2V1, FNDC3B, SRPRB, FGF2, PISD, LAMTOR5, GFPT1, SLC38A1, RTN4, MRPL20, SPTLC1, LAMC1, TMEM43, SLC12A2, RARS1)
4. MIRLET7B -> (MRPS33, COMMD9, DHX57, SPCS3, NEDD4, POLR2C, FNDC3A, THBS1, PPP1R7, HMGA1 (LOC741112), POM121 (LOC745060), GYS1, ATP6V1F, SIGMAR1, CIAO2A, CSDE1, PXDN, CHMP2A, POLD2, AKAP8)
5. (ptr-mir-30a (MIR30A), ptr-mir-30b (MIR30B), ptr-mir-30c-1 (MIR30C-1), ptr-mir-30c-2 (MIR30C-2), ptr-mir-30d (MIR30D), ptr-mir-30e (MIR30E)) -> (TMEM59, CBFB, TMED7, SLC4A10, MET, PNP, POGLUT3, GNAI2, NCL (NUCLEOLIN), HNRNPM, SLC38A1, ATRX, TMED2, ATP2A2, IDH1, ANPEP, SEC23A, CPNE8, P4HA2, SLC38A2, GALNT1, PRPF40A, TNFRSF10B, GALNT7, AP2A1, TMED10)
6. ptr-mir-21 (MIR21) -> (TPM1, PDCD4)
7. (MIR124-1, ptr-mir-124a (MIR124A), MIR124-3) -> CTDSP1
8. (ptr-mir-23a (MIR23A), ptr-mir-23b (MIR23B)) -> HES1
9. (ptr-mir-133a-1 (MIR133A-1), ptr-mir-133a-2 (MIR133A-2)) -> PKM
10. (ptr-mir-26a-1 (MIR26A-1), ptr-mir-26a-2 (MIR26A-2)) -> SMAD1
11. ptr-mir-133b (MIR133B) -> PKM
12. (ptr-mir-196a-1 (MIR196A-1), ptr-mir-196a-2 (MIR196A-2), ptr-mir-196b (MIR196B)) -> HOXA7
13. ptr-mir-29c (MIR29C) -> LAMC1
14. ptr-mir-30a (MIR30A) -> (THBS1, VEZT, TUBA1A)
15. (ptr-mir-199a-1 (MIR199A-1), ptr-mir-199a-2 (MIR199A-2)) -> MET
16. (MIR124-1, ptr-mir-124a (MIR124A), MIR124-3) -> (MTPN, ELOVL5, MAGT1, LAMC1, ATP6V0E1, ACAA2, GAS2L1)
17. (ptr-let-7a-1 (MIRLET7A-1), ptr-let-7a-2 (MIRLET7A-2), MIRLET7A3) -> NF2
18. ptr-mir-103-1 (MIR103-1) -> FBXW11
19. ptr-mir-20a (MIR20A) -> TGFBR2
20. ptr-mir-34a (MIR34A) -> E2F3
21. ptr-mir-126 (MIR126) -> VCAM1
22. MIRLET7B -> MTPN
23. ptr-mir-375 (MIR375) -> (ADIPOR2, MTPN)
24. ptr-mir-370 (MIR370) -> MAP3K8

Members (159): GOLGA7, SRSF9, MRPS33, HMOX1, TMEM59, HES1, SMAD1, MET, PNP, TPM1, GALNT7, UBE2J1, ATP6V1C1, COMMD9, RAB34, E2F3, CBFB, TXNRD1, PICALM, TPM3, MIR20A, BET1, TMED7, LAMC1, SLC4A10, HSD17B12, PWP1, LOC745060, CUL4B, DHX57, UBE2V1, FBXW11, MIR375, SPCS3, NEDD4, THBS1, POGLUT3, GNAI2, MIRLET7B, MAP3K8, NUCLEOLIN, ARF4, CTDSP1, HNRNPM, SLC38A1, ATRX, ARFIP1, TMED2, ATP2A2, POLR2C, ANXA2, SDCBP, FNDC3A, DNAJB1, VCAM1, NRP1, PPP1R7, IDH1, ADIPOR2, LOC741112, FNDC3B, SRPRB, FGF2, PODXL, AXL, ANPEP, PDLIM7, MTPN, GYS1, ELOVL5, MIR126, PKM, SEC23A, PDCD4, MOV10, PISD, ANP32B, CPNE8, P4HA2, ADAR, MAGT1, NF2, TBCA, LAMTOR5, ATP6V1F, SLC38A2, GALNT1, TRAM1, PRPF40A, TNFRSF10B, GFPT1, TGFBR2, ATP6V0E1, DHX40, SIGMAR1, VEZT, ACAA2, RTN4, MRPL20, SH3BGRL3, CIAO2A, TUBA1A, SPTLC1, AP2A1, TMEM43, MRC2, AP3D1, CSDE1, PXDN, CHMP2A, FMNL2, POLD2, LOC129136848, MIR370, ARCN1, AKAP8, MPZL1, GAS2L1, SH3BP4, SYNE2, YWHAQ, SLC12A2, HOXA7, RAI14, RHEB, TMED10, RARS1, MIRLET7A-1, MIRLET7A-2, MIR155, MIR16-1, MIR16-2, MIR1-1, MIR1-2, MIR30A, MIR30B, MIR30C-1, MIR30C-2, MIR30D, MIR30E, MIR103-1, MIR124-1, MIR124A, MIR124-3, MIR21, MIR23A, MIR23B, MIR26A-1, MIR26A-2, MIR29C, MIR34A, MIR199A-1, MIR199A-2, MIR196A-1, MIR196A-2, MIR196B, MIR133B, MIR133A-1, MIR133A-2

References:
- Skoufos G et al. (2024) TarBase-v9.0 extends experimentally supported miRNA-gene interactions to cell-types and virally encoded miRNAs. Nucleic Acids Res. PMID 37986224